Disease: empty sella syndrome
Species: Mus musculus
Database: Rat Genome Database disease ontology annotations
Description: A condition when the SELLA TURCICA is not filled with pituitary tissue. The pituitary gland is either compressed, atrophied, or removed. There are two types: (1) primary empty sella is due a defect in the sella diaphragm leading to arachnoid herniation into the sellar space; (2) secondary empty sella is associated with the removal or treatment of PITUITARY NEOPLASMS.
Identifier: DOID:3642
Synonyms: empty sella syndromes; Empty Sella Turcica; Empty Sella Turcicas; Empty Sella Turcica Syndrome; Primary Empty Sella Syndrome; secondary empty sella syndrome
Parent terms: is a syndrome; is a pituitary gland disease
Evidence codes: ISO sequence orthology

Genes annotated directly (2):
- Lamb1 (laminin B1): ISO from ClinVar
- Vsx1 (visual system homeobox 1): ISO from CTD PMID:15051220
